Citric acid cycle in Rothia mucilaginosa M508
Subsystem of AGORA2 Rothia mucilaginosa M508, a genome-scale metabolic model of Rothia mucilaginosa M508, version 2.01. It holds 16 reactions and 18 genes.

1. succinate dehyrdogenase (SUCD4), EC 1.3.99.1
   FADH2 + Ubiquinone-8 <-> FAD + Ubiquinol-8  (cytosol)
   Genes: ((HMPREF0737_RS06905 or WP_005506821.1) and HMPREF0737_RS06910) or HMPREF0737_RS06895 or HMPREF0737_RS06900

2. 3-Carboxy-1-hydroxypropyl-ThPP:lipoamide (3CARLPDH), EC 1.2.4.2
   3-Carboxy-1-hydroxypropyl-ThPP + lipoamide <-> S-Succinyldihydrolipoamide + Thiamine diphosphate  (cytosol)
   Genes: 563033.4.666_12_11.peg or 563033.4.666_12_11.peg

3. 2-oxoglutarate dehydrogenase (r0163c), EC 1.2.4.2
   2-Oxoglutarate + H+ + Thiamine diphosphate -> 3-Carboxy-1-hydroxypropyl-ThPP + CO2  (cytosol)
   Genes: 563033.4.666_12_11.peg or 563033.4.666_12_11.peg

4. fumarate reductase (FRD2), EC 1.3.99.1
   Fumarate + Menaquinol 8 -> Menaquinone 8 + Succinate  (cytosol)
   Genes: 563033.4.1356_22.peg or 563033.4.1357_23.peg

5. Malate dehydrogenase (menaquinone 8 as acceptor) (MDH3), EC 1.1.5.4
   L-malate + Menaquinone 8 -> Menaquinol 8 + Oxaloacetate  (cytosol)
   Genes: 563033.4.697_40.peg

6. (S)-Malate:FAD oxidoreductase (MALFADO), EC 1.1.5.4
   FAD + L-malate <-> FADH2 + Oxaloacetate  (cytosol)
   Genes: WP_005505510.1 or HMPREF0737_RS03555

7. ITP oxaloacetate carboxy lyase adding ITP phosphoenolpyruvate forming (OAACL)
   ITP(3-) + Oxaloacetate <-> CO2 + IDP(3-) + Phosphoenolpyruvate  (cytosol)
   Genes: HMPREF0737_RS04685 or WP_005505955.1

8. succinate dehydrogenase (irreversible) (menaquinone8) (SUCDimq)
   Menaquinone 8 + Succinate -> Fumarate + Menaquinol 8  (cytosol)
   Genes: 563033.4.1354_29.peg or 563033.4.1355_33.peg

9. fumarate reductase (FRD3), EC 1.3.99.1
   2-Demethylmenaquinol 8 + Fumarate -> 2-Demethylmenaquinone 8 + Succinate  (cytosol)
   Genes: 563033.4.1356_22.peg or 563033.4.1357_23.peg

10. succinate dehydrogenase (SUCD1), EC 1.3.5.2
   FAD + Succinate <-> FADH2 + Fumarate  (cytosol)
   Genes: HMPREF0737_RS06895 or HMPREF0737_RS06900 or ((HMPREF0737_RS06905 or WP_005506821.1) and HMPREF0737_RS06910 and unknown gene)

11. fumarate reductase (FRD7), EC 1.3.99.1
   Fumarate + Ubiquinol-8 -> Ubiquinone-8 + Succinate  (cytosol)

12. succinate dehydrogenase (irreversible) (SUCDi), EC 1.3.5.2
   Ubiquinone-8 + Succinate -> Fumarate + Ubiquinol-8  (cytosol)
   Genes: 563033.4.1354_29.peg or 563033.4.1355_33.peg

13. Fumarase (FUM), EC 4.2.1.2
   Fumarate + H2O <-> L-malate  (cytosol)
   Genes: 563033.4.1380_36.peg

14. Malate dehydrogenase (ubiquinone 8 as acceptor) (MDH2), EC 1.1.5.4
   L-malate + Ubiquinone-8 -> Oxaloacetate + Ubiquinol-8  (cytosol)
   Genes: 563033.4.697_40.peg

15. succinyl-CoA synthetase (ADP-forming) (SUCOAS), EC 6.2.1.5
   ATP + CoA + Succinate <-> ADP + phosphate + Succinyl-CoA  (cytosol)
   Genes: 563033.4.270_21.peg or 563033.4.271_20.peg

16. succinyl-CoA:enzyme N6-(dihydrolipoyl)lysine S-succinyltransferase, irreversible (r0556ci)
   dihydrolipoamide + Succinyl-CoA -> S-Succinyldihydrolipoamide + CoA  (cytosol)
   Genes: 563033.4.666_12_11.peg or 563033.4.666_12_11.peg